# Glutathione metabolism - Asparagus officinalis (garden asparagus)
KEGG pathway aof00480
Organism: Asparagus officinalis (garden asparagus) (Eukaryotes > Plants > Monocots > Asparagus family)
Projected from a reference pathway through KEGG orthologs, so not all of it need apply to this organism.
Class: Metabolism > Metabolism of other amino acids

Glutathione biosynthesis, glutamate => glutathione (module M00118, complete in this genome):
1) L-Glutamate => gamma-L-Glutamyl-L-cysteine. ATP + L-Glutamate + L-Cysteine <=> ADP + Orthophosphate + gamma-L-Glutamyl-L-cysteine (R00894, EC 6.3.2.2). Catalysed by glutamate---cysteine ligase: 109850880.
2) gamma-L-Glutamyl-L-cysteine => Glutathione. ATP + gamma-L-Glutamyl-L-cysteine + Glycine <=> ADP + Orthophosphate + Glutathione (R00497, EC 6.3.2.3). Catalysed by glutathione synthase: 109827453, 109831722.

Further reactions:
- gamma-L-Glutamyl-L-cysteine => L-Cysteine + 5-Oxoproline. gamma-L-Glutamyl-L-cysteine <=> 5-Oxoproline + L-Cysteine (R02743, EC 4.3.2.9). Catalysed by gamma-glutamylcyclotransferase, plant: 109821597, 109842906, 109848877.
- 5-Oxoproline => L-Glutamate. ATP + 5-Oxoproline + 2 H2O <=> ADP + Orthophosphate + L-Glutamate (R00251, EC 3.5.2.9). Catalysed by 5-oxoprolinase (ATP-hydrolysing): 109823042.
- NADPH + Glutathione disulfide => NADP+ + Glutathione. 2 Glutathione + NADP+ <=> Glutathione disulfide + NADPH + H+ (R00115, EC 1.8.1.7). Catalysed by glutathione reductase (NADPH): 109834509, 109848531.
- Glutathione => Glutathione disulfide. Hydrogen peroxide + 2 Glutathione <=> Glutathione disulfide + 2 H2O (R00274, EC 1.11.1.9). Catalysed by glutathione peroxidase: 109824662, 109826840, 109836967, 109843758.
- Glutathione => Cys-Gly + L-Glutamate. Glutathione + H2O <=> Cys-Gly + L-Glutamate (R00494, EC 3.4.19.13). Catalysed by gamma-glutamyltranspeptidase / glutathione hydrolase / leukotriene-C4 hydrolase: 109832645, 109848817.
- Cys-Gly => Glycine + L-Cysteine. Cys-Gly + H2O <=> L-Cysteine + Glycine (R00899, EC 3.4.11.1, 3.4.11.2). Catalysed by leucyl aminopeptidase: 109828398, 109841248, 109843997; aminopeptidase N: 109837548.
- Glutathione <=> Glutathione disulfide. Dehydroascorbate + 2 Glutathione <=> Glutathione disulfide + Ascorbate (R01108, EC 1.8.5.1). Catalysed by glutathione dehydrogenase/transferase: 109821733, 109829920, 109849073.
- Glutathione + L-Amino acid => (5-L-Glutamyl)-L-amino acid + Cys-Gly. Glutathione + L-Amino acid <=> Cys-Gly + (5-L-Glutamyl)-L-amino acid (R01262, EC 2.3.2.2). Catalysed by gamma-glutamyltranspeptidase / glutathione hydrolase / leukotriene-C4 hydrolase: 109832645, 109848817.
- (5-L-Glutamyl)-L-amino acid <=> 5-Oxoproline + L-Amino acid (R03749, EC 4.3.2.9). Catalysed by gamma-glutamylcyclotransferase, plant: 109821597, 109842906, 109848877.
- RX + Glutathione => R-S-Glutathione. RX + Glutathione <=> Halide + R-S-Glutathione (R03522, EC 2.5.1.18). Catalysed by glutathione S-transferase: 109820145, 109821352, 109821359, 109821977, 109821978, 109822659, 109824756, 109824955, 109826045, 109826347, 109827167, 109827171, 109830515, 109832214, 109832572, 109832808, 109832809, 109832810, 109836960, 109836961, 109836963, 109837155, 109837812, 109841952, 109842044, 109842915, 109843086, 109843821, 109843822, 109843961, 109844905, 109845346, 109846829, 109846830, 109846831, 109848252, 109848814, 109849655, 109849698, 109849699, 109849947, 109850425; glutathione dehydrogenase/transferase: 109821733, 109829920, 109849073.
- R-S-Glutathione => R-S-Cysteinylglycine + L-Glutamate. R-S-Glutathione + H2O <=> R-S-Cysteinylglycine + L-Glutamate (R03916, EC 2.3.2.2). Catalysed by gamma-glutamyltranspeptidase / glutathione hydrolase / leukotriene-C4 hydrolase: 109832645, 109848817.
- R-S-Cysteinylglycine => S-Substituted L-cysteine + Glycine. R-S-Cysteinylglycine + H2O <=> S-Substituted L-cysteine + Glycine (R04951, EC 3.4.11.1, 3.4.11.2). Catalysed by leucyl aminopeptidase: 109828398, 109841248, 109843997; aminopeptidase N: 109837548.
- Glutathione => Glutathione disulfide. 2 Glutathione + ROOH <=> Glutathione disulfide + H2O + ROH (R12578, EC 1.11.1.27). Catalysed by peroxiredoxin 6: 109842952.
- Tryparedoxin => Tryparedoxin disulfide. 2'-Deoxyribonucleoside diphosphate + Tryparedoxin disulfide + H2O <=> Ribonucleoside diphosphate + Tryparedoxin (R08363, EC 1.17.4.1). Catalysed by ribonucleoside-diphosphate reductase subunit M1: 109833689, 109836553; ribonucleoside-diphosphate reductase subunit M2: 109830553, 109830571.
- Trypanothione => Trypanothione disulfide. 2'-Deoxyribonucleoside diphosphate + Trypanothione disulfide + H2O <=> Ribonucleoside diphosphate + Trypanothione (R08364, EC 1.17.4.1). Catalysed by ribonucleoside-diphosphate reductase subunit M1: 109833689, 109836553; ribonucleoside-diphosphate reductase subunit M2: 109830553, 109830571.
- NADP+ => NADPH. Isocitrate + NADP+ <=> 2-Oxoglutarate + CO2 + NADPH + H+ (R00267, EC 1.1.1.42). Catalysed by isocitrate dehydrogenase: 109828859, 109837351, 109840741, 109847469.
- NADP+ => NADPH. 6-Phospho-D-gluconate + NADP+ <=> D-Ribulose 5-phosphate + CO2 + NADPH + H+ (R01528, EC 1.1.1.44). Catalysed by 6-phosphogluconate dehydrogenase: 109825349, 109830565, 109836987.
- NADP+ => NADPH. beta-D-Glucose 6-phosphate + NADP+ <=> D-Glucono-1,5-lactone 6-phosphate + NADPH + H+ (R02736, EC 1.1.1.363, 1.1.1.49). Catalysed by glucose-6-phosphate 1-dehydrogenase: 109830513, 109834371, 109836144, 109837320, 109851040.
- Ascorbate => Dehydroascorbate. Ascorbate + Hydrogen peroxide <=> Dehydroascorbate + 2 H2O (R00644, EC 1.11.1.11). Catalysed by L-ascorbate peroxidase: 109823240, 109830309, 109845098, 109848456, 109850069, 109851292.
- L-Ornithine => Putrescine. L-Ornithine <=> Putrescine + CO2 (R00670, EC 4.1.1.17). Catalysed by ornithine decarboxylase: 109828741, 109839001, 109839022.
- Putrescine => Spermidine. S-Adenosylmethioninamine + Putrescine <=> 5'-Methylthioadenosine + Spermidine (R01920, EC 2.5.1.16). Catalysed by spermidine synthase: 109840750, 109847455, 109848832, 109849120.
- Cadaverine => Aminopropylcadaverine. S-Adenosylmethioninamine + Cadaverine <=> 5'-Methylthioadenosine + Aminopropylcadaverine (R08359, EC 2.5.1.16). Catalysed by spermidine synthase: 109840750, 109847455, 109848832, 109849120.

Compounds on the reference map, across all species:
NADPH; NADP+; Acetyl-CoA; L-Glutamate; Glycine; Glutathione; Ascorbate; L-Ornithine; L-Cysteine; Glutathione disulfide; Putrescine; L-Amino acid; Spermidine; gamma-L-Glutamyl-L-cysteine; Spermine; RX; Cys-Gly; Cadaverine; 5-Oxoproline; Trypanothione; R-S-Glutathione; Trypanothione disulfide; Bis-gamma-glutamylcystine; (5-L-Glutamyl)-L-amino acid; Dehydroascorbate; S-Substituted L-cysteine; S-Substituted N-acetyl-L-cysteine; R-S-Cysteinylglycine; Glutathionylspermidine; Glutathionylspermine; Bis(glutathionyl)spermine; Bis(glutathionyl)spermine disulfide; Aminopropylcadaverine; Glutathionylaminopropylcadaverine; Homotrypanothione; Homotrypanothione disulfide; Tryparedoxin; Tryparedoxin disulfide

Modules complete in this genome:
- Glutathione biosynthesis, glutamate => glutathione (M00118)

Related pathways:
- Arginine biosynthesis; Alanine, aspartate and glutamate metabolism; Cysteine and methionine metabolism; Taurine and hypotaurine metabolism; Cyanoamino acid metabolism
